Organism: Providencia heimbachae ATCC 35613. Proteins placed by automatic annotation (unreviewed entries).

Sub-pathway: phenylpyruvate from prephenate
Step 1 of 1: prephenate dehydratase (EC 4.2.1.51); chorismate mutase (EC 5.4.99.5). Genes: M998_3017 (A0A1B7JPL3)
  prephenate + H(+) = 3-phenylpyruvate + CO2 + H2O [RHEA:21648]
  chorismate = prephenate [RHEA:13897]

Pathway: L-phenylalanine biosynthesis (amino-acid biosynthesis) in Providencia heimbachae ATCC 35613.
